# LOC103869194 targets (part 1 of 2)

Organism: Brassica rapa
Source: PlantRegMap

Genes with the motif in their promoter (2972):
LOC103827508, LOC103827515, LOC103827526, LOC103827533, LOC103827555, LOC103827559, LOC103827597, LOC103827600, LOC103827608, LOC103827616, LOC103827626, LOC103827638, LOC103827676, LOC103827742, LOC103827745, LOC103827810, LOC103827874, LOC103827885, LOC103827938, LOC103827950, LOC103827958, LOC103827977, LOC103827987, LOC103827991, LOC103828023,
LOC103828025, LOC103828051, LOC103828093, LOC103828105, LOC103828113, LOC103828120, LOC103828147, LOC103828148, LOC103828169, LOC103828170, LOC103828172, LOC103828174, LOC103828188, LOC103828201, LOC103828213, LOC103828266, LOC103828324, LOC103828346, LOC103828391, LOC103828434, LOC103828485, LOC103828498, LOC103828501, LOC103828538, LOC103828547,
LOC103828548, LOC103828555, LOC103828558, LOC103828565, LOC103828577, LOC103828592, LOC103828594, LOC103828635, LOC103828657, LOC103828665, LOC103828667, LOC103828722, LOC103828733, LOC103828805, LOC103828817, LOC103828829, LOC103828837, LOC103828838, LOC103828868, LOC103828873, LOC103828885, LOC103828895, LOC103828898, LOC103828930, LOC103828961,
LOC103828962, LOC103828964, LOC103828995, LOC103829004, LOC103829007, LOC103829023, LOC103829063, LOC103829075, LOC103829085, LOC103829116, LOC103829121, LOC103829125, LOC103829148, LOC103829151, LOC103829164, LOC103829196, LOC103829275, LOC103829277, LOC103829319, LOC103829334, LOC103829368, LOC103829381, LOC103829396, LOC103829398, LOC103829425,
LOC103829432, LOC103829453, LOC103829455, LOC103829456, LOC103829486, LOC103829517, LOC103829522, LOC103829527, LOC103829537, LOC103829546, LOC103829597, LOC103829603, LOC103829642, LOC103829650, LOC103829668, LOC103829718, LOC103829790, LOC103829799, LOC103829820, LOC103829825, LOC103829828, LOC103829841, LOC103829874, LOC103829876, LOC103829890,
LOC103829903, LOC103829933, LOC103829941, LOC103829942, LOC103829952, LOC103829976, LOC103829989, LOC103830015, LOC103830022, LOC103830044, LOC103830064, LOC103830088, LOC103830093, LOC103830097, LOC103830139, LOC103830141, LOC103830144, LOC103830146, LOC103830147, LOC103830172, LOC103830175, LOC103830178, LOC103830179, LOC103830196, LOC103830210,
LOC103830233, LOC103830254, LOC103830261, LOC103830270, LOC103830271, LOC103830273, LOC103830281, LOC103830284, LOC103830295, LOC103830322, LOC103830329, LOC103830344, LOC103830367, LOC103830370, LOC103830372, LOC103830395, LOC103830397, LOC103830398, LOC103830399, LOC103830438, LOC103830440, LOC103830444, LOC103830447, LOC103830448, LOC103830450,
LOC103830492, LOC103830501, LOC103830505, LOC103830534, LOC103830543, LOC103830564, LOC103830590, LOC103830592, LOC103830598, LOC103830618, LOC103830622, LOC103830632, LOC103830654, LOC103830659, LOC103830685, LOC103830704, LOC103830713, LOC103830735, LOC103830755, LOC103830759, LOC103830761, LOC103830762, LOC103830806, LOC103830808, LOC103830828,
LOC103830832, LOC103830839, LOC103830888, LOC103830938, LOC103830982, LOC103830986, LOC103830987, LOC103831000, LOC103831004, LOC103831007, LOC103831045, LOC103831046, LOC103831053, LOC103831065, LOC103831078, LOC103831113, LOC103831147, LOC103831150, LOC103831163, LOC103831169, LOC103831220, LOC103831268, LOC103831287, LOC103831316, LOC103831396,
LOC103831424, LOC103831514, LOC103831542, LOC103831544, LOC103831560, LOC103831575, LOC103831576, LOC103831639, LOC103831648, LOC103831658, LOC103831677, LOC103831682, LOC103831683, LOC103831694, LOC103831704, LOC103831753, LOC103831756, LOC103831780, LOC103831784, LOC103831803, LOC103831819, LOC103831860, LOC103831863, LOC103831867, LOC103831868,
LOC103831909, LOC103831911, LOC103831918, LOC103831950, LOC103831954, LOC103831997, LOC103832004, LOC103832018, LOC103832037, LOC103832046, LOC103832051, LOC103832058, LOC103832059, LOC103832060, LOC103832065, LOC103832066, LOC103832088, LOC103832090, LOC103832101, LOC103832102, LOC103832147, LOC103832165, LOC103832170, LOC103832189, LOC103832205,
LOC103832225, LOC103832246, LOC103832258, LOC103832276, LOC103832287, LOC103832310, LOC103832340, LOC103832342, LOC103832347, LOC103832350, LOC103832352, LOC103832353, LOC103832354, LOC103832368, LOC103832374, LOC103832384, LOC103832397, LOC103832441, LOC103832444, LOC103832446, LOC103832474, LOC103832479, LOC103832510, LOC103832530, LOC103832540,
LOC103832563, LOC103832579, LOC103832591, LOC103832595, LOC103832610, LOC103832712, LOC103832766, LOC103832768, LOC103832772, LOC103832789, LOC103832804, LOC103832835, LOC103832839, LOC103832847, LOC103832871, LOC103832882, LOC103832887, LOC103832932, LOC103832945, LOC103832949, LOC103832970, LOC103833048, LOC103833073, LOC103833076, LOC103833088,
LOC103833109, LOC103833122, LOC103833148, LOC103833166, LOC103833167, LOC103833168, LOC103833187, LOC103833190, LOC103833246, LOC103833304, LOC103833338, LOC103833380, LOC103833386, LOC103833388, LOC103833399, LOC103833400, LOC103833405, LOC103833412, LOC103833420, LOC103833430, LOC103833481, LOC103833503, LOC103833553, LOC103833554, LOC103833566,
LOC103833578, LOC103833582, LOC103833587, LOC103833588, LOC103833590, LOC103833593, LOC103833616, LOC103833628, LOC103833656, LOC103833667, LOC103833675, LOC103833677, LOC103833699, LOC103833722, LOC103833731, LOC103833739, LOC103833745, LOC103833810, LOC103833828, LOC103833848, LOC103833851, LOC103833891, LOC103833892, LOC103833896, LOC103833897,
LOC103833903, LOC103833905, LOC103833912, LOC103833928, LOC103833936, LOC103833948, LOC103833955, LOC103833957, LOC103833973, LOC103833982, LOC103833987, LOC103833989, LOC103834020, LOC103834031, LOC103834039, LOC103834062, LOC103834065, LOC103834075, LOC103834084, LOC103834093, LOC103834101, LOC103834105, LOC103834111, LOC103834112, LOC103834128,
LOC103834135, LOC103834141, LOC103834142, LOC103834156, LOC103834183, LOC103834208, LOC103834240, LOC103834253, LOC103834277, LOC103834331, LOC103834366, LOC103834426, LOC103834440, LOC103834441, LOC103834517, LOC103834543, LOC103834566, LOC103834585, LOC103834650, LOC103834664, LOC103834680, LOC103834686, LOC103834700, LOC103834701, LOC103834752,
LOC103834753, LOC103834778, LOC103834789, LOC103834790, LOC103834791, LOC103834829, LOC103834853, LOC103834858, LOC103834865, LOC103834884, LOC103834918, LOC103834982, LOC103834992, LOC103835015, LOC103835057, LOC103835101, LOC103835147, LOC103835161, LOC103835168, LOC103835170, LOC103835177, LOC103835186, LOC103835208, LOC103835209, LOC103835238,
LOC103835242, LOC103835252, LOC103835267, LOC103835288, LOC103835301, LOC103835303, LOC103835311, LOC103835314, LOC103835322, LOC103835351, LOC103835398, LOC103835408, LOC103835468, LOC103835470, LOC103835471, LOC103835478, LOC103835484, LOC103835501, LOC103835511, LOC103835524, LOC103835526, LOC103835558, LOC103835583, LOC103835588, LOC103835673,
LOC103835676, LOC103835680, LOC103835690, LOC103835733, LOC103835739, LOC103835740, LOC103835765, LOC103835791, LOC103835800, LOC103835812, LOC103835821, LOC103835831, LOC103835853, LOC103835863, LOC103835868, LOC103835875, LOC103835899, LOC103835901, LOC103835917, LOC103835951, LOC103835952, LOC103835971, LOC103836025, LOC103836036, LOC103836037,
LOC103836044, LOC103836051, LOC103836086, LOC103836163, LOC103836198, LOC103836234, LOC103836259, LOC103836284, LOC103836401, LOC103836414, LOC103836434, LOC103836440, LOC103836441, LOC103836454, LOC103836455, LOC103836467, LOC103836469, LOC103836494, LOC103836506, LOC103836508, LOC103836512, LOC103836514, LOC103836526, LOC103836552, LOC103836567,
LOC103836574, LOC103836609, LOC103836630, LOC103836669, LOC103836672, LOC103836697, LOC103836703, LOC103836707, LOC103836710, LOC103836739, LOC103836754, LOC103836788, LOC103836841, LOC103836844, LOC103836878, LOC103836893, LOC103836897, LOC103836898, LOC103836907, LOC103836910, LOC103836924, LOC103836928, LOC103836938, LOC103836944, LOC103836946,
LOC103836952, LOC103836957, LOC103836958, LOC103836982, LOC103837016, LOC103837031, LOC103837077, LOC103837106, LOC103837117, LOC103837122, LOC103837134, LOC103837142, LOC103837169, LOC103837176, LOC103837187, LOC103837192, LOC103837204, LOC103837268, LOC103837277, LOC103837290, LOC103837294, LOC103837310, LOC103837332, LOC103837345, LOC103837369,
LOC103837370, LOC103837377, LOC103837434, LOC103837477, LOC103837485, LOC103837488, LOC103837505, LOC103837509, LOC103837511, LOC103837550, LOC103837571, LOC103837581, LOC103837585, LOC103837596, LOC103837601, LOC103837602, LOC103837603, LOC103837606, LOC103837610, LOC103837613, LOC103837662, LOC103837667, LOC103837669, LOC103837670, LOC103837717,
LOC103837735, LOC103837738, LOC103837776, LOC103837787, LOC103837803, LOC103837845, LOC103837852, LOC103837868, LOC103837871, LOC103837876, LOC103837904, LOC103837936, LOC103837937, LOC103837950, LOC103837970, LOC103837971, LOC103837976, LOC103838005, LOC103838059, LOC103838115, LOC103838116, LOC103838125, LOC103838144, LOC103838155, LOC103838203,
LOC103838204, LOC103838210, LOC103838212, LOC103838223, LOC103838227, LOC103838240, LOC103838253, LOC103838256, LOC103838257, LOC103838290, LOC103838294, LOC103838295, LOC103838305, LOC103838310, LOC103838340, LOC103838351, LOC103838370, LOC103838394, LOC103838481, LOC103838502, LOC103838511, LOC103838559, LOC103838570, LOC103838576, LOC103838606,
LOC103838618, LOC103838623, LOC103838647, LOC103838652, LOC103838671, LOC103838718, LOC103838719, LOC103838763, LOC103838774, LOC103838778, LOC103838804, LOC103838810, LOC103838812, LOC103838813, LOC103838831, LOC103838853, LOC103838856, LOC103838896, LOC103838898, LOC103838914, LOC103838946, LOC103838959, LOC103839009, LOC103839024, LOC103839029,
LOC103839039, LOC103839040, LOC103839051, LOC103839056, LOC103839065, LOC103839067, LOC103839068, LOC103839075, LOC103839090, LOC103839096, LOC103839103, LOC103839108, LOC103839141, LOC103839145, LOC103839150, LOC103839161, LOC103839169, LOC103839174, LOC103839191, LOC103839194, LOC103839198, LOC103839236, LOC103839241, LOC103839313, LOC103839325,
LOC103839370, LOC103839449, LOC103839464, LOC103839501, LOC103839511, LOC103839512, LOC103839604, LOC103839609, LOC103839619, LOC103839629, LOC103839639, LOC103839659, LOC103839660, LOC103839661, LOC103839680, LOC103839709, LOC103839711, LOC103839722, LOC103839723, LOC103839746, LOC103839780, LOC103839813, LOC103839870, LOC103839896, LOC103839903,
LOC103839925, LOC103839928, LOC103839979, LOC103839991, LOC103840022, LOC103840023, LOC103840067, LOC103840096, LOC103840119, LOC103840121, LOC103840132, LOC103840142, LOC103840154, LOC103840181, LOC103840238, LOC103840369, LOC103840391, LOC103840392, LOC103840428, LOC103840431, LOC103840433, LOC103840453, LOC103840466, LOC103840480, LOC103840482,
LOC103840485, LOC103840487, LOC103840509, LOC103840525, LOC103840571, LOC103840580, LOC103840585, LOC103840598, LOC103840618, LOC103840620, LOC103840621, LOC103840631, LOC103840632, LOC103840670, LOC103840676, LOC103840688, LOC103840729, LOC103840737, LOC103840772, LOC103840782, LOC103840796, LOC103840799, LOC103840802, LOC103840810, LOC103840811,
LOC103840832, LOC103840909, LOC103840913, LOC103840922, LOC103840945, LOC103840970, LOC103840971, LOC103840977, LOC103840978, LOC103841026, LOC103841052, LOC103841073, LOC103841075, LOC103841104, LOC103841116, LOC103841125, LOC103841150, LOC103841157, LOC103841160, LOC103841175, LOC103841209, LOC103841216, LOC103841232, LOC103841233, LOC103841248,
LOC103841283, LOC103841286, LOC103841287, LOC103841308, LOC103841323, LOC103841326, LOC103841346, LOC103841359, LOC103841367, LOC103841396, LOC103841412, LOC103841421, LOC103841472, LOC103841507, LOC103841554, LOC103841557, LOC103841572, LOC103841579, LOC103841582, LOC103841612, LOC103841628, LOC103841652, LOC103841661, LOC103841665, LOC103841666,
LOC103841689, LOC103841694, LOC103841699, LOC103841708, LOC103841711, LOC103841730, LOC103841731, LOC103841732, LOC103841739, LOC103841740, LOC103841749, LOC103841767, LOC103841801, LOC103841818, LOC103841829, LOC103841919, LOC103841921, LOC103841927, LOC103841940, LOC103841948, LOC103841995, LOC103842045, LOC103842054, LOC103842065, LOC103842082,
LOC103842098, LOC103842108, LOC103842112, LOC103842116, LOC103842117, LOC103842129, LOC103842148, LOC103842151, LOC103842166, LOC103842175, LOC103842177, LOC103842178, LOC103842198, LOC103842199, LOC103842200, LOC103842207, LOC103842224, LOC103842244, LOC103842254, LOC103842255, LOC103842257, LOC103842269, LOC103842272, LOC103842278, LOC103842281,
LOC103842298, LOC103842304, LOC103842306, LOC103842315, LOC103842324, LOC103842355, LOC103842361, LOC103842374, LOC103842429, LOC103842450, LOC103842454, LOC103842455, LOC103842458, LOC103842477, LOC103842483, LOC103842484, LOC103842498, LOC103842499, LOC103842506, LOC103842508, LOC103842514, LOC103842525, LOC103842537, LOC103842541, LOC103842559,
LOC103842563, LOC103842575, LOC103842581, LOC103842588, LOC103842616, LOC103842632, LOC103842641, LOC103842676, LOC103842684, LOC103842686, LOC103842689, LOC103842696, LOC103842698, LOC103842707, LOC103842759, LOC103842792, LOC103842799, LOC103842822, LOC103842846, LOC103842850, LOC103842855, LOC103842862, LOC103842872, LOC103842878, LOC103842879,
LOC103842896, LOC103842904, LOC103842928, LOC103842934, LOC103842971, LOC103842973, LOC103842981, LOC103842991, LOC103843002, LOC103843008, LOC103843027, LOC103843028, LOC103843115, LOC103843177, LOC103843180, LOC103843190, LOC103843204, LOC103843209, LOC103843242, LOC103843257, LOC103843266, LOC103843270, LOC103843280, LOC103843323, LOC103843356,
LOC103843410, LOC103843424, LOC103843432, LOC103843434, LOC103843464, LOC103843496, LOC103843497, LOC103843500, LOC103843515, LOC103843518, LOC103843528, LOC103843533, LOC103843541, LOC103843557, LOC103843560, LOC103843588, LOC103843591, LOC103843593, LOC103843612, LOC103843633, LOC103843649, LOC103843671, LOC103843672, LOC103843674, LOC103843679,
LOC103843691, LOC103843692, LOC103843720, LOC103843732, LOC103843738, LOC103843765, LOC103843775, LOC103843807, LOC103843815, LOC103843816, LOC103843827, LOC103843828, LOC103843874, LOC103843890, LOC103843891, LOC103843958, LOC103843972, LOC103843974, LOC103843987, LOC103844014, LOC103844015, LOC103844019, LOC103844062, LOC103844063, LOC103844064,
LOC103844091, LOC103844092, LOC103844138, LOC103844161, LOC103844178, LOC103844196, LOC103844232, LOC103844259, LOC103844268, LOC103844310, LOC103844323, LOC103844350, LOC103844370, LOC103844371, LOC103844373, LOC103844378, LOC103844400, LOC103844401, LOC103844411, LOC103844415, LOC103844442, LOC103844459, LOC103844463, LOC103844473, LOC103844506,
LOC103844507, LOC103844551, LOC103844555, LOC103844558, LOC103844568, LOC103844579, LOC103844582, LOC103844587, LOC103844595, LOC103844596, LOC103844602, LOC103844603, LOC103844604, LOC103844605, LOC103844610, LOC103844622, LOC103844644, LOC103844658, LOC103844699, LOC103844730, LOC103844738, LOC103844752, LOC103844756, LOC103844776, LOC103844789,
LOC103844794, LOC103844801, LOC103844845, LOC103844851, LOC103844868, LOC103844932, LOC103844980, LOC103845001, LOC103845003, LOC103845041, LOC103845042, LOC103845047, LOC103845071, LOC103845095, LOC103845106, LOC103845111, LOC103845117, LOC103845143, LOC103845166, LOC103845185, LOC103845218, LOC103845221, LOC103845226, LOC103845241, LOC103845247,
LOC103845248, LOC103845250, LOC103845253, LOC103845260, LOC103845262, LOC103845271, LOC103845276, LOC103845310, LOC103845311, LOC103845332, LOC103845333, LOC103845343, LOC103845380, LOC103845384, LOC103845414, LOC103845415, LOC103845416, LOC103845434, LOC103845442, LOC103845446, LOC103845454, LOC103845461, LOC103845474, LOC103845524, LOC103845540,
LOC103845545, LOC103845554, LOC103845559, LOC103845608, LOC103845618, LOC103845623, LOC103845630, LOC103845634, LOC103845645, LOC103845657, LOC103845685, LOC103845699, LOC103845700, LOC103845706, LOC103845707, LOC103845721, LOC103845753, LOC103845782, LOC103845788, LOC103845791, LOC103845801, LOC103845804, LOC103845810, LOC103845836, LOC103845855,
LOC103845867, LOC103845875, LOC103845888, LOC103845893, LOC103845911, LOC103845922, LOC103845936, LOC103845944, LOC103845954, LOC103845968, LOC103845975, LOC103845980, LOC103846013, LOC103846018, LOC103846022, LOC103846076, LOC103846080, LOC103846109, LOC103846115, LOC103846119, LOC103846163, LOC103846168, LOC103846176, LOC103846192, LOC103846194,
LOC103846208, LOC103846231, LOC103846234, LOC103846285, LOC103846289, LOC103846293, LOC103846299, LOC103846300, LOC103846309, LOC103846334, LOC103846367, LOC103846374, LOC103846389, LOC103846395, LOC103846400, LOC103846403, LOC103846430, LOC103846463, LOC103846468, LOC103846474, LOC103846484, LOC103846490, LOC103846498, LOC103846511, LOC103846520,
LOC103846523, LOC103846524, LOC103846528, LOC103846534, LOC103846579, LOC103846584, LOC103846587, LOC103846625, LOC103846640, LOC103846676, LOC103846694, LOC103846695, LOC103846715, LOC103846753, LOC103846756, LOC103846757, LOC103846822, LOC103846844, LOC103846856, LOC103846859, LOC103846872, LOC103846873, LOC103846909, LOC103846912, LOC103846955,
LOC103846968, LOC103846977, LOC103846980, LOC103846991, LOC103847008, LOC103847030, LOC103847040, LOC103847073, LOC103847074, LOC103847083, LOC103847085, LOC103847086, LOC103847087, LOC103847088, LOC103847090, LOC103847119, LOC103847121, LOC103847123, LOC103847133, LOC103847138, LOC103847173, LOC103847175, LOC103847190, LOC103847201, LOC103847203,
LOC103847204, LOC103847205, LOC103847210, LOC103847225, LOC103847227, LOC103847250, LOC103847272, LOC103847273, LOC103847280, LOC103847296, LOC103847307, LOC103847317, LOC103847325, LOC103847330, LOC103847338, LOC103847360, LOC103847362, LOC103847366, LOC103847398, LOC103847399, LOC103847417, LOC103847419, LOC103847420, LOC103847452, LOC103847475,
LOC103847483, LOC103847487, LOC103847507, LOC103847508, LOC103847515, LOC103847521, LOC103847524, LOC103847529, LOC103847541, LOC103847555, LOC103847558, LOC103847578, LOC103847586, LOC103847595, LOC103847659, LOC103847662, LOC103847670, LOC103847671, LOC103847690, LOC103847716, LOC103847749, LOC103847761, LOC103847769, LOC103847772, LOC103847790,
LOC103847817, LOC103847839, LOC103847841, LOC103847911, LOC103847916, LOC103847926, LOC103847942, LOC103847962, LOC103847980, LOC103848014, LOC103848033, LOC103848046, LOC103848074, LOC103848094, LOC103848108, LOC103848142, LOC103848180, LOC103848195, LOC103848208, LOC103848214, LOC103848231, LOC103848245, LOC103848257, LOC103848271, LOC103848292,
LOC103848352, LOC103848353, LOC103848400, LOC103848408, LOC103848416, LOC103848423, LOC103848447, LOC103848448, LOC103848455, LOC103848500, LOC103848501, LOC103848511, LOC103848523, LOC103848569, LOC103848582, LOC103848593, LOC103848644, LOC103848687, LOC103848699, LOC103848753, LOC103848773, LOC103848774, LOC103848802, LOC103848811, LOC103848816,
LOC103848862, LOC103848880, LOC103848893, LOC103848914, LOC103848933, LOC103848934, LOC103848993, LOC103849000, LOC103849031, LOC103849038, LOC103849057, LOC103849062, LOC103849071, LOC103849072, LOC103849078, LOC103849095, LOC103849126, LOC103849145, LOC103849162, LOC103849197, LOC103849243, LOC103849253, LOC103849269, LOC103849290, LOC103849300,
LOC103849357, LOC103849359, LOC103849383, LOC103849386, LOC103849401, LOC103849417, LOC103849421, LOC103849467, LOC103849481, LOC103849564, LOC103849567, LOC103849596, LOC103849615, LOC103849629, LOC103849634, LOC103849640, LOC103849642, LOC103849665, LOC103849684, LOC103849696, LOC103849732, LOC103849753, LOC103849768, LOC103849773, LOC103849775,
LOC103849793, LOC103849809, LOC103849810, LOC103849827, LOC103849829, LOC103849841, LOC103849859, LOC103849863, LOC103849864, LOC103849909, LOC103849925, LOC103849949, LOC103849952, LOC103849953, LOC103849980, LOC103850040, LOC103850053, LOC103850054, LOC103850069, LOC103850073, LOC103850074, LOC103850077, LOC103850078, LOC103850096, LOC103850098,
LOC103850130, LOC103850139, LOC103850162, LOC103850165, LOC103850180, LOC103850233, LOC103850236, LOC103850272, LOC103850299, LOC103850312, LOC103850347, LOC103850349, LOC103850354, LOC103850361, LOC103850377, LOC103850401, LOC103850402, LOC103850415, LOC103850429, LOC103850436, LOC103850466, LOC103850471, LOC103850492, LOC103850513, LOC103850545,
LOC103850572, LOC103850573, LOC103850575, LOC103850618, LOC103850620, LOC103850676, LOC103850688, LOC103850708, LOC103850716, LOC103850721, LOC103850729, LOC103850744, LOC103850769, LOC103850793, LOC103850804, LOC103850821, LOC103850828, LOC103850836, LOC103850862, LOC103850876, LOC103850909, LOC103850941, LOC103850945, LOC103850953, LOC103850956,
LOC103850958, LOC103850961, LOC103850975, LOC103850981, LOC103850985, LOC103850998, LOC103851018, LOC103851028, LOC103851032, LOC103851050, LOC103851069, LOC103851079, LOC103851088, LOC103851110, LOC103851114, LOC103851136, LOC103851166, LOC103851178, LOC103851180, LOC103851183, LOC103851184, LOC103851194, LOC103851196, LOC103851210, LOC103851214,
LOC103851216, LOC103851269, LOC103851301, LOC103851310, LOC103851314, LOC103851319, LOC103851332, LOC103851333, LOC103851385, LOC103851414, LOC103851431, LOC103851434, LOC103851455, LOC103851478, LOC103851530, LOC103851547, LOC103851559, LOC103851570, LOC103851571, LOC103851595, LOC103851621, LOC103851631, LOC103851636, LOC103851714, LOC103851721
